L-proline biosynthesis in Waltera intestinalis

Class: Amino-acid biosynthesis. Proteins placed by automatic annotation (unreviewed entries).

Sub-pathway: L-glutamate 5-semialdehyde from L-glutamate
Step 1 of 2: glutamate 5-kinase (EC 2.7.2.11). Genes: proB (FYJ59_06200, A0A6L5YHK9)
  L-glutamate + ATP = L-glutamyl 5-phosphate + ADP [RHEA:14877]
Step 2 of 2: glutamate-5-semialdehyde dehydrogenase (EC 1.2.1.41). Genes: proA (FYJ59_06185, A0A6L5YID8)
  L-glutamate 5-semialdehyde + phosphate + NADP(+) = L-glutamyl 5-phosphate + NADPH + H(+) [RHEA:19541]

Sub-pathway: L-proline from L-glutamate 5-semialdehyde
Step 1 of 1: pyrroline-5-carboxylate reductase (EC 1.5.1.2). Genes: proC (FYJ59_04680, A0A6L5YH56)
  L-proline + NADP(+) = (S)-1-pyrroline-5-carboxylate + NADPH + 2 H(+) [RHEA:14109]
  L-proline + NAD(+) = (S)-1-pyrroline-5-carboxylate + NADH + 2 H(+) [RHEA:14105]
